A KEGG organism pathway
Organism: Gimesia panareensis (Prokaryotes > Bacteria > Planctomycetota > Gimesia)
Genes are placed on KEGG's reference pathway by orthology. The organism may not use every step.

Reaction sequence 1
Step 1: Phosphoenolpyruvate + D-Erythrose 4-phosphate => 2-Dehydro-3-deoxy-D-arabino-heptonate 7-phosphate. Phosphoenolpyruvate + D-Erythrose 4-phosphate + H2O <=> 2-Dehydro-3-deoxy-D-arabino-heptonate 7-phosphate + Orthophosphate (R01826, EC 2.5.1.54). Catalysed by 3-deoxy-7-phosphoheptulonate synthase: aroF_1 (Pan110_00750); 3-deoxy-7-phosphoheptulonate synthase: aroF_2 (Pan110_37510).
Step 2: 2-Dehydro-3-deoxy-D-arabino-heptonate 7-phosphate => 3-Dehydroquinate. 2-Dehydro-3-deoxy-D-arabino-heptonate 7-phosphate <=> 3-Dehydroquinate + Orthophosphate (R03083, EC 4.2.3.4). Catalysed by 3-dehydroquinate synthase: aroB (Pan110_48510).
Step 3: 3-Dehydroquinate <=> 3-Dehydroshikimate. 3-Dehydroquinate <=> 3-Dehydroshikimate + H2O (R03084, EC 4.2.1.10). Catalysed by 3-dehydroquinate dehydratase / shikimate dehydrogenase: aroE_1 (Pan110_03980), aroE_2 (Pan110_10400).
Step 4: 3-Dehydroshikimate <=> Shikimate. Shikimate + NADP+ <=> 3-Dehydroshikimate + NADPH + H+ (R02413, EC 1.1.1.25). Catalysed by 3-dehydroquinate dehydratase / shikimate dehydrogenase: aroE_1, aroE_2.
Step 5: Shikimate => Shikimate 3-phosphate. ATP + Shikimate <=> ADP + Shikimate 3-phosphate (R02412, EC 2.7.1.71). Catalysed by shikimate kinase: aroK_1 (Pan110_00760), aroK_2 (Pan110_10410).
Step 6: Shikimate 3-phosphate <=> 5-O-(1-Carboxyvinyl)-3-phosphoshikimate. Phosphoenolpyruvate + Shikimate 3-phosphate <=> Orthophosphate + 5-O-(1-Carboxyvinyl)-3-phosphoshikimate (R03460, EC 2.5.1.19). Catalysed by 3-phosphoshikimate 1-carboxyvinyltransferase: aroA (Pan110_41420).
Step 7: 5-O-(1-Carboxyvinyl)-3-phosphoshikimate => Chorismate. 5-O-(1-Carboxyvinyl)-3-phosphoshikimate <=> Chorismate + Orthophosphate (R01714, EC 4.2.3.5). Catalysed by chorismate synthase: aroC (Pan110_50040).

Reaction sequence 2
Step 1: Chorismate => Anthranilate. Chorismate + Ammonia <=> Anthranilate + Pyruvate + H2O (R00985, EC 4.1.3.27). Catalysed by anthranilate synthase component I: trpE (Pan110_45740). Alternatively: Chorismate + L-Glutamine <=> Anthranilate + Pyruvate + L-Glutamate (R00986, EC 4.1.3.27). Catalysed by anthranilate synthase component I: trpE.
Step 2: Anthranilate <=> N-(5-Phospho-D-ribosyl)anthranilate. N-(5-Phospho-D-ribosyl)anthranilate + Diphosphate <=> Anthranilate + 5-Phospho-alpha-D-ribose 1-diphosphate (R01073, EC 2.4.2.18). Catalysed by anthranilate phosphoribosyltransferase: trpD (Pan110_38500).
Step 3: N-(5-Phospho-D-ribosyl)anthranilate <=> 1-(2-Carboxyphenylamino)-1-deoxy-D-ribulose 5-phosphate (R03509, EC 5.3.1.24). Catalysed by phosphoribosylanthranilate isomerase: trpF (Pan110_33180).
Step 4: 1-(2-Carboxyphenylamino)-1-deoxy-D-ribulose 5-phosphate <=> Indoleglycerol phosphate. 1-(2-Carboxyphenylamino)-1-deoxy-D-ribulose 5-phosphate <=> Indoleglycerol phosphate + CO2 + H2O (R03508, EC 4.1.1.48). Catalysed by indole-3-glycerol phosphate synthase: trpC (Pan110_58330).
Step 5: Indoleglycerol phosphate <=> L-Tryptophan. L-Serine + Indoleglycerol phosphate <=> L-Tryptophan + D-Glyceraldehyde 3-phosphate + H2O (R02722, EC 4.2.1.20). Catalysed by tryptophan synthase alpha chain: trpA (Pan110_06950); tryptophan synthase beta chain: trpB (Pan110_06960).

Reaction sequence 3
Step 1: Chorismate <=> Prephenate (R01715, EC 5.4.99.5). Catalysed by chorismate mutase: aroH (Pan110_11410); chorismate mutase / prephenate dehydratase: pheA (Pan110_20300).
Step 2: Prephenate => Phenylpyruvate. Prephenate <=> Phenylpyruvate + H2O + CO2 (R01373, EC 4.2.1.51). Catalysed by chorismate mutase / prephenate dehydratase: pheA.
Step 3: Phenylpyruvate <=> L-Phenylalanine. L-Phenylalanine + 2-Oxoglutarate <=> Phenylpyruvate + L-Glutamate (R00694, EC 2.6.1.1, 2.6.1.9). Catalysed by aspartate aminotransferase: Pan110_38160, Pan110_44760; histidinol-phosphate aminotransferase: hisC_1 (Pan110_07130).

Further reactions
3-(4-Hydroxyphenyl)pyruvate <=> L-Tyrosine. L-Tyrosine + 2-Oxoglutarate <=> 3-(4-Hydroxyphenyl)pyruvate + L-Glutamate (R00734, EC 2.6.1.1, 2.6.1.9). Catalysed by aspartate aminotransferase: Pan110_38160, Pan110_44760; histidinol-phosphate aminotransferase: hisC_1.
L-Arogenate => L-Phenylalanine. L-Arogenate <=> L-Phenylalanine + H2O + CO2 (R00691, EC 4.2.1.51). Catalysed by chorismate mutase / prephenate dehydratase: pheA.
Indoleglycerol phosphate <=> Indole. Indoleglycerol phosphate <=> Indole + D-Glyceraldehyde 3-phosphate (R02340, EC 4.2.1.20). Catalysed by tryptophan synthase alpha chain: trpA; tryptophan synthase beta chain: trpB.
Indole => L-Tryptophan. L-Serine + Indole <=> L-Tryptophan + H2O (R00674, EC 4.2.1.20). Catalysed by tryptophan synthase alpha chain: trpA; tryptophan synthase beta chain: trpB.

Name of this pathway: Phenylalanine, tyrosine and tryptophan biosynthesis - Gimesia panareensis
KEGG pathway gpn00400
Class: Metabolism > Amino acid metabolism

Modules complete in this genome
Shikimate pathway, phosphoenolpyruvate + erythrose-4P => chorismate (M00022)
